Pathway: One carbon pool by folate - Thermocoleostomius sinensis
KEGG pathway tsin00670
Organism: Thermocoleostomius sinensis (Prokaryotes > Bacteria > Cyanobacteriota > Thermocoleostomius)
Genes are placed on KEGG's reference pathway by orthology. The organism may not use every step.
Class: Metabolism > Metabolism of cofactors and vitamins

C1-unit interconversion, prokaryotes (module M00140, partly present):
(1) Tetrahydrofolate <=> 5,10-Methylenetetrahydrofolate. 5,10-Methylenetetrahydrofolate + Glycine + H2O <=> Tetrahydrofolate + L-Serine (R00945, EC 2.1.2.1). Catalysed by glycine hydroxymethyltransferase: OXH18_24185.
(2) 5,10-Methylenetetrahydrofolate <=> 5,10-Methenyltetrahydrofolate. 5,10-Methylenetetrahydrofolate + NADP+ <=> 5,10-Methenyltetrahydrofolate + NADPH (R01220, EC 1.5.1.5). Catalysed by methylenetetrahydrofolate dehydrogenase (NADP+) / methenyltetrahydrofolate cyclohydrolase: folD (OXH18_07170).
(3) 5,10-Methenyltetrahydrofolate <=> 10-Formyltetrahydrofolate. 5,10-Methenyltetrahydrofolate + H2O <=> 10-Formyltetrahydrofolate + H+ (R01655, EC 3.5.4.9). Catalysed by methylenetetrahydrofolate dehydrogenase (NADP+) / methenyltetrahydrofolate cyclohydrolase: folD.
(4) 10-Formyltetrahydrofolate <=> Tetrahydrofolate. Reaction R00943. No gene is listed for this step.

Further reactions:
* 5-Methyltetrahydrofolate <=> Tetrahydrofolate. 5-Methyltetrahydrofolate + L-Homocysteine <=> Tetrahydrofolate + L-Methionine (R00946, EC 2.1.1.13). Catalysed by 5-methyltetrahydrofolate--homocysteine methyltransferase: metH (OXH18_00585).
* Tetrahydrofolate <=> 5,10-Methylenetetrahydrofolate. [Protein]-S8-aminomethyldihydrolipoyllysine + Tetrahydrofolate <=> Dihydrolipoylprotein + 5,10-Methylenetetrahydrofolate + Ammonia (R04125, EC 2.1.2.10). Catalysed by glycine cleavage system T protein (aminomethyltransferase): gcvT (OXH18_12205).
* 5,10-Methylenetetrahydrofolate <=> Tetrahydrofolate. 5,10-Methylenetetrahydrofolate + dUMP + NADPH + H+ <=> Tetrahydrofolate + dTMP + NADP+ (R06613, EC 2.1.1.148). Catalysed by thymidylate synthase (FAD): thyX (OXH18_01545).
* 5,10-Methylenetetrahydrofolate => 5-Methyltetrahydrofolate. 5-Methyltetrahydrofolate + NAD+ <=> 5,10-Methylenetetrahydrofolate + NADH + H+ (R07168, EC 1.5.1.54). Catalysed by methylenetetrahydrofolate reductase (NADH): OXH18_09125, OXH18_18325.
* 5,10-Methenyltetrahydrofolate => Folinic acid. Folinic acid <=> 5,10-Methenyltetrahydrofolate + H2O (R02300, EC 2.1.2.10). Catalysed by glycine cleavage system T protein (aminomethyltransferase): gcvT.
* Folinic acid => 5,10-Methenyltetrahydrofolate. ATP + Folinic acid + H+ <=> ADP + Orthophosphate + 5,10-Methenyltetrahydrofolate (R02301, EC 6.3.3.2). Catalysed by 5-formyltetrahydrofolate cyclo-ligase: OXH18_06920.
* 5,10-Methenyltetrahydrofolate => Tetrahydrofolate. 5'-Phosphoribosylglycinamide + 5,10-Methenyltetrahydrofolate + H2O <=> 5'-Phosphoribosyl-N-formylglycinamide + Tetrahydrofolate (R04326, EC 2.1.2.2). Catalysed by phosphoribosylglycinamide formyltransferase 1: purN (OXH18_14120).
* 10-Formyltetrahydrofolate => Tetrahydrofolate. 10-Formyltetrahydrofolate + H2O <=> Formate + Tetrahydrofolate (R00944, EC 3.5.1.10). Catalysed by formyltetrahydrofolate deformylase: purU (OXH18_24660).
* 10-Formyltetrahydrofolate => Tetrahydrofolate. L-Methionyl-tRNA + 10-Formyltetrahydrofolate <=> Tetrahydrofolate + N-Formylmethionyl-tRNA (R03940, EC 2.1.2.9). Catalysed by methionyl-tRNA formyltransferase: fmt (OXH18_16315).
* 10-Formyltetrahydrofolate <=> Tetrahydrofolate. 10-Formyltetrahydrofolate + 5'-Phosphoribosylglycinamide <=> Tetrahydrofolate + 5'-Phosphoribosyl-N-formylglycinamide (R04325, EC 2.1.2.2). Catalysed by phosphoribosylglycinamide formyltransferase 1: purN.
* 10-Formyltetrahydrofolate <=> Tetrahydrofolate. 10-Formyltetrahydrofolate + 1-(5'-Phosphoribosyl)-5-amino-4-imidazolecarboxamide <=> Tetrahydrofolate + 1-(5'-Phosphoribosyl)-5-formamido-4-imidazolecarboxamide (R04560, EC 2.1.2.3). Catalysed by phosphoribosylaminoimidazolecarboxamide formyltransferase / IMP cyclohydrolase: purH (OXH18_12860).

Modules complete in this genome:
* Glycine cleavage system (M00621)
